7-cyano-7-deazaguanine biosynthesis in Hymenobacter lutimineralis

Class: Purine metabolism. Proteins placed by automatic annotation (unreviewed entries).

Member: 6-carboxytetrahydropterin synthase (EC 4.1.2.50). Genes: FY528_16955 (A0A5D6USR1), FY528_01015 (A0A5D6VHY4)
  7,8-dihydroneopterin 3'-triphosphate + H2O = 6-carboxy-5,6,7,8-tetrahydropterin + triphosphate + acetaldehyde + 2 H(+) [RHEA:27966]
Member: 7-carboxy-7-deazaguanine synthase (EC 4.3.99.3). Genes: queE (FY528_18325, A0A5D6UUQ0)
  6-carboxy-5,6,7,8-tetrahydropterin + H(+) = 7-carboxy-7-carbaguanine + NH4(+) [RHEA:27974]
